Tricarboxylic acid cycle in Rhizoctonia solani

Class: Carbohydrate metabolism. Proteins placed by automatic annotation (unreviewed entries).

Sub-pathway: succinate from succinyl-CoA (ligase route)
Step 1 of 1: succinate--CoA ligase (ADP-forming) (EC 6.2.1.5). Genes: RSOLAG22IIIB_00962 (A0A0K6G208), RSOLAG22IIIB_01103 (A0A0K6G233)
  succinate + ATP + CoA = succinyl-CoA + ADP + phosphate [RHEA:17661]

Sub-pathway: fumarate from succinate (eukaryal route)
Step 1 of 1: succinate dehydrogenase (EC 1.3.5.1). Genes: sdhB (RSOLAG22IIIB_04521, A0A0K6FYZ3), sdh1 (RSOLAG22IIIB_01161, A0A0K6G1V0)
  a quinone + succinate = fumarate + a quinol [RHEA:40523]
